L-cysteine biosynthesis in Mesorhizobium atlanticum

Class: Amino-acid biosynthesis. Proteins placed by automatic annotation (unreviewed entries).

Sub-pathway: L-cysteine from L-serine
Step 1 of 2: serine O-acetyltransferase (EC 2.3.1.30). Genes: cysE (DPM35_13245, A0A330GW01)
  L-serine + acetyl-CoA = O-acetyl-L-serine + CoA [RHEA:24560]
